Ubiquinone biosynthesis in Aliiroseovarius crassostreae S044

Genome GCF_025137635.1 (Alphaproteobacteria); 6 of 9 orthologous groups present.

- UbiA, 4-hydroxybenzoate polyprenyltransferase (COG0382; EC 2.5.1.39): K3J57_RS01585 (WP_259773902.1, 321 aa), K3J57_RS08680 (WP_259790795.1, 477 aa)
  an all-trans-polyprenyl diphosphate + 4-hydroxybenzoate = a 4-hydroxy-3-(all-trans-polyprenyl)benzoate + diphosphate
- UbiD, 3-polyprenyl-4-hydroxybenzoate decarboxylase catalytic subunit (COG0043; EC 4.1.1.98): K3J57_RS09995 (WP_259797761.1, 501 aa), K3J57_RS15430 (WP_259797967.1, 411 aa)
  a 4-hydroxy-3-(all-trans-polyprenyl)benzoate + H(+) = a 2-(all-trans-polyprenyl)phenol + CO2
- UbiX, 3-polyprenyl-4-hydroxybenzoate decarboxylase partner subunit (COG0163; EC 2.5.1.129): K3J57_RS10000 (WP_259795656.1, 188 aa), K3J57_RS15385 (WP_259797955.1, 221 aa)
  dimethylallyl phosphate + FMNH2 = prenylated FMNH2 + phosphate
- UbiH, 2-polyprenyl-6-methoxyphenol hydroxylase (COG0654; EC 1.14.13.240): K3J57_RS07095 (WP_259777353.1, 399 aa), K3J57_RS10125 (WP_259795678.1, 399 aa), K3J57_RS13275 (WP_259785156.1, 420 aa), K3J57_RS14945 (WP_259796552.1, 536 aa)
  a 2-(all-trans-polyprenyl)phenol + NADPH + O2 + H(+) = a 3-(all-trans-polyprenyl)benzene-1,2-diol + NADP(+) + H2O
- AarF, Probable protein kinase of UbiI (COG0661): K3J57_RS15095 (WP_259796575.1, 509 aa)
- UbiG, 2-polyprenyl-6-hydroxyphenol methylase (COG2227; EC 2.1.1.222): K3J57_RS03505 (WP_055188768.1, 244 aa), K3J57_RS13985 (WP_259796377.1, 248 aa)
  a 3-(all-trans-polyprenyl)benzene-1,2-diol + S-adenosyl-L-methionine = a 2-methoxy-6-(all-trans-polyprenyl)phenol + S-adenosyl-L-homocysteine + H(+)
Not found in this genome: UbiC (COG3161), COQ7 (COG2941), COQ4 (COG5031)
